A KEGG organism pathway
Organism: Candidatus Malacoplasma girerdii (Prokaryotes > Bacteria > Mycoplasmatota > Malacoplasma)
The steps and any description are KEGG's general ones. This genome's genes are matched to them by orthology.
Only part of this genome's gene assignments is listed here.

Genes
  lig (MGM1_1360): DNA ligase (NAD+) [K01972; EC 6.5.1.2]
  pcrA (MGM1_4870): ATP-dependent DNA helicase UvrD/PcrA/SRS2 [K03657; EC 5.6.2.4]
  uvrA (MGM1_2090): excinuclease ABC subunit A [K03701]
  uvrB (MGM1_2680): excinuclease ABC subunit B [K03702]
  uvrC (MGM1_4440): excinuclease ABC subunit C [K03703]

This pathway is Nucleotide excision repair - Candidatus Malacoplasma girerdii.
KEGG pathway mgj03420
Class: Genetic Information Processing > Replication and repair
